Mureine biosynthesis in Tsukamurella paurometabola DSM 20162

Genome GCF_000092225.1 (Actinomycetota); 11 of 11 orthologous groups present.

- MurA, UDP-N-acetylglucosamine enolpyruvyl transferase (COG0766; EC 2.5.1.7): TPAU_RS06295 (WP_013125928.1, 417 aa)
  phosphoenolpyruvate + UDP-N-acetyl-alpha-D-glucosamine = UDP-N-acetyl-3-O-(1-carboxyvinyl)-alpha-D-glucosamine + phosphate
- MurB, UDP-N-acetylmuramate dehydrogenase (COG0812; 1.3.1.98): TPAU_RS18235 (WP_013128220.1, 351 aa)
  UDP-N-acetyl-alpha-D-muramate + NADP(+) = UDP-N-acetyl-3-O-(1-carboxyvinyl)-alpha-D-glucosamine + NADPH + H(+)
- MurC, UDP-N-acetylmuramate-alanine ligase (COG0773; EC 6.3.2.8): TPAU_RS13230 (WP_013127262.1, 495 aa)
  UDP-N-acetyl-alpha-D-muramate + L-alanine + ATP = UDP-N-acetyl-alpha-D-muramoyl-L-alanine + ADP + phosphate + H(+)
- MurD, UDP-N-acetylmuramoylalanine-D-glutamate ligase (COG0771; EC 6.3.2.9): TPAU_RS13245 (WP_013127265.1, 486 aa)
  UDP-N-acetyl-alpha-D-muramoyl-L-alanine + D-glutamate + ATP = UDP-N-acetyl-alpha-D-muramoyl-L-alanyl-D-glutamate + ADP + phosphate + H(+)
- MurE, UDP-N-acetylmuramyl tripeptide synthase (COG0769; EC 6.3.2.13): TPAU_RS13260 (WP_013127268.1, 522 aa), TPAU_RS20010 (WP_013128564.1, 412 aa)
  UDP-N-acetyl-alpha-D-muramoyl-L-alanyl-D-glutamate + meso-2,6-diaminopimelate + ATP = UDP-N-acetyl-alpha-D-muramoyl-L-alanyl-gamma-D-glutamyl-meso-2,6-diaminopimelate + ADP + phosphate + H(+)
- MurF, UDP-N-acetylmuramyl pentapeptide synthase (COG0770; EC 6.3.2.10): TPAU_RS13255 (WP_013127267.1, 510 aa)
  UDP-N-acetyl-alpha-D-muramoyl-L-alanyl-gamma-D-glutamyl-L-lysine + D-alanyl-D-alanine + ATP = UDP-N-acetyl-alpha-D-muramoyl-L-alanyl-gamma-D-glutamyl-L-lysyl-D-alanyl-D-alanine + ADP + phosphate + H(+)
- Rfe, UDP-N-acetylmuramyl pentapeptide phosphotransferase/UDP-N-acetylglucosamine-1-phosphate transferase (COG0472; EC 2.7.8.13): TPAU_RS06235 (WP_245537892.1, 386 aa), TPAU_RS13250 (WP_013127266.1, 359 aa)
  UDP-N-acetyl-alpha-D-muramoyl-L-alanyl-gamma-D-glutamyl-L-lysyl-D-alanyl-D-alanine + di-trans,octa-cis-undecaprenyl phosphate = Mur2Ac(oyl-L-Ala-gamma-D-Glu-L-Lys-D-Ala-D-Ala)-di-trans,octa-cis-undecaprenyl diphosphate + UMP
- MurG, UDP-N-acetylglucosamine:LPS N-acetylglucosamine transferase (COG0707; EC 2.4.1.227): TPAU_RS13235 (WP_013127263.1, 360 aa)
  Mur2Ac(oyl-L-Ala-gamma-D-Glu-L-Lys-D-Ala-D-Ala)-di-trans,octa-cis-undecaprenyl diphosphate + UDP-N-acetyl-alpha-D-glucosamine = beta-D-GlcNAc-(1->4)-Mur2Ac(oyl-L-Ala-gamma-D-Glu-L-Lys-D-Ala-D-Ala)-di-trans,octa-cis-undecaprenyl diphosphate + UDP + H(+)
- MurI, Glutamate racemase (COG0796; EC 5.1.1.3): TPAU_RS00510 (WP_013124808.1, 265 aa)
  L-glutamate = D-glutamate
- DdlA, D-alanine-D-alanine ligase (COG1181; EC 6.3.2.4): TPAU_RS02575 (WP_013125206.1, 344 aa), TPAU_RS14215 (WP_013127453.1, 362 aa)
  2 D-alanine + ATP = D-alanyl-D-alanine + ADP + phosphate + H(+)
- Alr, Alanine racemase (COG0787; EC 5.1.1.1): TPAU_RS04350 (WP_245537842.1, 377 aa)
  L-alanine = D-alanine
